Organism: Jaminaea rosea. Proteins placed by automatic annotation (unreviewed entries).

Member: ribonucleoside-diphosphate reductase (EC 1.17.4.1). Genes: BDZ90DRAFT_278750 (A0A316USV4)
  a 2'-deoxyribonucleoside 5'-diphosphate + [thioredoxin]-disulfide + H2O = a ribonucleoside 5'-diphosphate + [thioredoxin]-dithiol [RHEA:23252]

Pathway: DNA replication (genetic information processing) in Jaminaea rosea.
